Protein modification > phosphorylation > TKL protein kinase superfamily > LRR-VI protein kinase families > protein kinase (LRR-VI-2)
Spirodela polyrhiza, MapMan bin assignment (MapMan store resource 545)

Identifier: 18.4.1.6.2
Parent bin: Protein modification > phosphorylation > TKL protein kinase superfamily > LRR-VI protein kinase families

Genes assigned to this bin (3):
- spipo0g0083100
- spipo18g0026100
- spipo1g0033100
